MapMan bin: Nucleotide metabolism > deoxynucleotides
Species: Schrenkiella parvula
Database: MapMan bin assignment (PLAZA 5.0)
Identifier: 6.3
Parent bin: Nucleotide metabolism
Child terms with annotated genes: Nucleotide metabolism > deoxynucleotides > biosynthesis (7); Nucleotide metabolism > deoxynucleotides > salvage pathway (10); Nucleotide metabolism > deoxynucleotides > catabolism (3)

Nucleotide metabolism > deoxynucleotides > biosynthesis (7):
Sp2g16190 Sp3g21230 Sp3g29600 Sp4g00710 Sp4g00930 Sp7g32360 Sp7g36500

Nucleotide metabolism > deoxynucleotides > salvage pathway (10):
Sp1g00140, Sp2g24050, Sp2g26430, Sp3g06730, Sp5g27110, Sp6g00010, Sp6g06450, Sp6g21120, Sp7g21870, SpUn0781_0010

Nucleotide metabolism > deoxynucleotides > catabolism (3):
Sp5g13440 Sp5g14800 Sp7g01670
